L-arabinose degradation via L-ribulose in Alteromonas pelagimontana

Class: Carbohydrate degradation. Proteins placed by automatic annotation (unreviewed entries).

Sub-pathway: D-xylulose 5-phosphate from L-arabinose (bacterial route)
Step 1 of 3: L-arabinose isomerase (EC 5.3.1.4). Genes: araA (CA267_010840, A0A6M4MDR0)
  beta-L-arabinopyranose = L-ribulose [RHEA:14821]
Step 2 of 3: ribulokinase (EC 2.7.1.16). Genes: CA267_010830 (A0A6M4MF22)
  L-ribulose + ATP = L-ribulose 5-phosphate + ADP + H(+) [RHEA:22072]
